Organism: Glycine max
Source: SoyCyc table of 20230103 (computationally predicted pathway/genome database)

Steps:
1. ATP + L-methionine + H2O => S-adenosyl-L-methionine + phosphate + diphosphate (EC 2.5.1.6)
   enzyme: methionine adenosyltransferase, encoded by Glyma.17G039100, Glyma.17G039000, Glyma.10G054500, Glyma.10G144300, Glyma.15G190500, Glyma.07G233800, Glyma.13G141600, Glyma.03G223000, Glyma.03G184000, Glyma.19G184700, Glyma.19G220200
2. S-adenosyl-L-methionine => H+ + S-methyl-5'-thioadenosine + 1-aminocyclopropane-1-carboxylate (EC 4.4.1.14)
   enzyme: 1-aminocyclopropane-1-carboxylate synthase, encoded by Glyma.16G032200, Glyma.16G203600, Glyma.17G158100, Glyma.08G030100, Glyma.08G018000, Glyma.01G213700, Glyma.01G003900, Glyma.01G196100, Glyma.07G065700, Glyma.07G128000, Glyma.11G028200, Glyma.11G045600, Glyma.11G021500, Glyma.09G152700, Glyma.09G255000, Glyma.05G211700, Glyma.05G108900, Glyma.05G223000, Glyma.06G049900, Glyma.18G238100
3. S-methyl-5'-thioadenosine + H2O => 5-(methylsulfanyl)-D-ribose + adenine (EC 3.2.2.9, 3.2.2.16)
   enzyme: 5'-methylthioadenosine nucleosidase, encoded by Glyma.04G005900, Glyma.04G006001, Glyma.07G083700, Glyma.06G005600, Glyma.06G084200
4. ATP + 5-(methylsulfanyl)-D-ribose => H+ + ADP + S-methyl-5-thio-α-D-ribose 1-phosphate (EC 2.7.1.100)
   enzyme: MTR kinase, encoded by Glyma.20G129700, Glyma.10G261300, Glyma.01G244132, Glyma.01G244200
5. S-methyl-5-thio-α-D-ribose 1-phosphate => 5-(methylsulfanyl)-ribulose 1-phosphate (EC 5.3.1.23)
   enzyme: 5-methylthioribose-1-phosphate isomerase, encoded by Glyma.15G178566, Glyma.09G070700
6. 5-(methylsulfanyl)-ribulose 1-phosphate => 5-(methylsulfanyl)-2,3-dioxopentyl 1-phosphate + H2O (EC 4.2.1.109)
   enzyme: methylthioribulose-1-phosphate dehydratase, encoded by Glyma.02G024900, Glyma.12G153200, Glyma.12G225300, Glyma.13G276000, Glyma.06G240100
7. 5-(methylsulfanyl)-2,3-dioxopentyl 1-phosphate => H+ + 2-hydroxy-5-(methylsulfanyl)-3-oxopent-1-enyl 1-phosphate (EC 5.3.2.5)
   no enzyme is linked to this step in the database
8. 2-hydroxy-5-(methylsulfanyl)-3-oxopent-1-enyl 1-phosphate + H2O => 1,2-dihydroxy-5-(methylsulfanyl)pent-1-en-3-one + phosphate (EC 3.1.3.87)
   no enzyme is linked to this step in the database
9. 1,2-dihydroxy-5-(methylsulfanyl)pent-1-en-3-one + dioxygen => H+ + 4-(methylsulfanyl)-2-oxobutanoate + formate (EC 1.13.11.54)
   enzyme: 1,2-dihydroxy-5-(methylthio)pent-1-en-3-one:oxygen oxidoreductase (formate-forming), encoded by Glyma.20G150100, Glyma.20G150200, Glyma.10G244300, Glyma.10G244100
10. 2-oxoglutaramate + L-methionine <=> L-glutamine + 4-(methylsulfanyl)-2-oxobutanoate (EC 2.6.1)
   enzyme: 2-oxo-4-methylthiobutanoate-glutamine aminotransferase, encoded by Glyma.04G251800, Glyma.02G014800, Glyma.10G015400, Glyma.06G111000, Glyma.06G110851, Glyma.06G110900
11. 2-oxoglutaramate + H2O => 2-oxoglutarate + ammonium (EC 3.5.1.3, 3.5.1.111)
   enzyme: omega-amidase, encoded by Glyma.06G055100

Genes (58): Glyma.17G039100, Glyma.17G039000, Glyma.10G054500, Glyma.10G144300, Glyma.15G190500, Glyma.07G233800, Glyma.13G141600, Glyma.03G223000, Glyma.03G184000, Glyma.19G184700, Glyma.19G220200, Glyma.16G032200, Glyma.16G203600, Glyma.17G158100, Glyma.08G030100, Glyma.08G018000, Glyma.01G213700, Glyma.01G003900, Glyma.01G196100, Glyma.07G065700, Glyma.07G128000, Glyma.11G028200, Glyma.11G045600, Glyma.11G021500, Glyma.09G152700, Glyma.09G255000, Glyma.05G211700, Glyma.05G108900, Glyma.05G223000, Glyma.06G049900, Glyma.18G238100, Glyma.04G005900, Glyma.04G006001, Glyma.07G083700, Glyma.06G005600, Glyma.06G084200, Glyma.20G129700, Glyma.10G261300, Glyma.01G244132, Glyma.01G244200, Glyma.15G178566, Glyma.09G070700, Glyma.02G024900, Glyma.12G153200, Glyma.12G225300, Glyma.13G276000, Glyma.06G240100, Glyma.20G150100, Glyma.20G150200, Glyma.10G244300, Glyma.10G244100, Glyma.04G251800, Glyma.02G014800, Glyma.10G015400, Glyma.06G111000, Glyma.06G110851, Glyma.06G110900, Glyma.06G055100

This is the pathway L-methionine salvage cycle II (plants)

Identifier: PWY-7270
Synonyms: 5'-methylthioadenosine cycle; superpathway of L-methionine recycling (plants); MTA cycle; Yang cycle
Pathway class: L-methionine Salvage
Sub-pathways: S-methyl-5-thio-α-D-ribose 1-phosphate degradation I; S-methyl-5'-thioadenosine degradation I; S-adenosyl-L-methionine biosynthesis
Linked pathways: S-adenosyl-L-methionine -> spermidine biosynthesis I -> spermine biosynthesis; 1-aminocyclopropane-1-carboxylate -> ethylene biosynthesis I (plants)
Evidence in the reference record: experimental
References: PMID 19946895, 20345605

Summary (from the reference record of this pathway):
The biosynthesis of several important metabolites involves the consumption of L-methionine through the utilization of S-adenosyl-L-methionine (SAM), in a reaction that releases S-methyl-5'-thioadenosine (MTA). These metabilites include polyamines (see spermine biosynthesis, spermidine biosynthesis I and aminopropylcadaverine biosynthesis), ethene (see ethylene biosynthesis I (plants)), and bacterial auto-inducers (see autoinducer AI-1 biosynthesis). S-methyl-5'-thioadenosine is a strong inhibitor of polyamine biosynthesis and transmethylation reactions, and its concentration is tightly regulated through the methionine salvage cycle, where MTA is recycled through a series of reactions back to L-methionine. The methionine salvage pathway, also called the Yang cycle, is present with some variations in all types of organisms [PMID 19946895] (Escherichia coli is a notorious exception). It has been partially characterized from a number of organisms, including bacteria [PMID 8227039, 7852397, 8694776, 9880484, 11371200], plants, yeast [PMID 3906034], protozoal parasites [PMID 8585735, 11443076] and rat [PMID 7007366, 7068632, 7852397]. The pathway was best studied in the Gram-negative bacterium Klebsiella pneumoniae. While most of the pathway is conserved among all organisms, several variants exist that differ in the initial steps of the pathway, between S-methyl-5'-thioadenosine (MTA) and 5-methylthioribulose 1-phosphate (MTRP). These variants, describing bacteria and plants, higher eukaryotes, and protozoa, are described by several pathways under S-methyl-5'-thioadenosine Degradation. This metabolic differences in the early steps of the methionine salvage pathway are being exploited for developing new drugs targeted against pathogenic microorganisms [PMID 2854458, 2153115, 1929327]. Several variants of the methionine salvage cycle are available in MetaCyc. The pathway shown here operates in plants and includes a reaction leading to ethene biosynthesis. About This Pathway The pathway shown here depicts the formation of MTA by the production of ethene, although MTA is also formed during the biosynthesis of other compounds, such polyamines (as described in L-methionine salvage cycle I (bacteria and plants)) and phytosiderophores (as described in 2'-deoxymugineic acid phytosiderophore biosynthesis). The pathway was discovered in plants by Baur and Yang while studying ethylene biosynthesis in apple fruit tissue. They noticed that although initial methionine quantities were only sufficient for the production of ethylene for a few hours, ethylene was being produced for months. Since no volatile sulfur was detected, they had concluded that the methionine pool had to be replenished during ethylene production. Indeed, the pathway plays an important role in plants by preventing the depletion of methionine pools during times of ethylene production. When 1-aminocyclopropane-1-carboxylate is siphoned off to produce ethylene, the methylthio group of S-methyl-5'-thioadenosine (MTA) is recycled to methionine via this pathway. Unlike in higher eukaryotes, where the recycling of MTA to methionine starts with phosphorolytic cleavage by EC 2.4.2.28, S-methyl-5′-thioadenosine phosphorylase to yield S-methyl-5-thio-α-D-ribose 1-phosphate, in most bacteria and plants this conversion is achieved by the action of two enzymes - EC 3.2.2.16, methylthioadenosine nucleosidase and EC 2.7.1.100, S-methyl-5-thioribose kinase, via the intermediate S-methyl-5-thio-D-ribose [PMID 8694776, 10574451] (see S-methyl-5'-thioadenosine degradation I). Once S-methyl-5-thio-α-D-ribose 1-phosphate is formed, it is recycled back to L-methionine in 6 steps, comprising an isomerase, a dehydratase, an enolase, a phosphatase, an oxygenase, and a transaminase. The last enzyme, a glutamine-dependent transaminase, produces the byproduct 2-oxoglutaramate, which is believed to be toxic. Thus an additional enzyme, an ω-amidase that converts the latter to 2-oxoglutarate, is also considered a part of the pathway [PMID 24837359]. A note about EC 1.13.11.54, acireductone dioxygenase [iron(II)-requiring] The reaction catalyzed by EC 1.13.11.54, acireductone dioxygenase [iron(II)-requiring], can occur non-enzymatically in the presence of air. It is yet unknown whether the non-enzymatic reaction occurs in vivo [PMID 7852397]. If the enzyme that usually catalyzes this reaction binds a Ni2+ instead of Fe2+, it catalyzes a different reaction (EC 1.13.11.53, acireductone dioxygenase (Ni2+-requiring)), forming a shunt of the methionine salvage pathway (see 3-methylthiopropanoate biosynthesis) [PMID 7852397, 9880484, 11371200]. While the purpose of this shunt is yet unknown, it has been suggested that it may provide a mechanism for regulating L-methionine levels in vivo [PMID 11371200].
